Nucleotide interconversion in Photobacterium phosphoreum
Subsystem of Photobacterium_phosphoreum_S48_bc43_testmultiplegenomes (TheMEMOLab/SalmonMicrobialGenomeAtlas_SMGA), a genome-scale metabolic model of Photobacterium phosphoreum. It holds 85 reactions and 69 genes.

reaction | equation | compartment | EC | gene rule | PMID
2,3-Cyclic UMP 3-nucleotidohydrolase | 2,3-cyclic UMP(1-) + H2O -> 3-UMP(2-) + H+ | cytosol | - | Photobacterium_phosphoreum_S48_bc43__testmultiplegenomes.RAST.CDS.473 or Photobacterium_phosphoreum_S48_bc43__testmultiplegenomes.RAST.CDS.474 or Photobacterium_phosphoreum_S48_bc43__testmultiplegenomes.RAST.CDS.2456 | -
2,3-Cyclic CMP 3-nucleotidohydrolase | 2,3-Cyclic CMP + H2O -> 3-cmp + H+ | cytosol | - | Photobacterium_phosphoreum_S48_bc43__testmultiplegenomes.RAST.CDS.474 or Photobacterium_phosphoreum_S48_bc43__testmultiplegenomes.RAST.CDS.2456 or Photobacterium_phosphoreum_S48_bc43__testmultiplegenomes.RAST.CDS.473 | -
2,3-Cyclic AMP 3-nucleotidohydrolase | 2,3-Cyclic AMP + H2O -> 3-AMP(2-) + H+ | cytosol | - | Photobacterium_phosphoreum_S48_bc43__testmultiplegenomes.RAST.CDS.473 or Photobacterium_phosphoreum_S48_bc43__testmultiplegenomes.RAST.CDS.2456 or Photobacterium_phosphoreum_S48_bc43__testmultiplegenomes.RAST.CDS.474 | -
2,3-Cyclic GMP 3-nucleotidohydrolase | 2,3-Cyclic GMP + H2O -> 3-GMP + H+ | cytosol | - | Photobacterium_phosphoreum_S48_bc43__testmultiplegenomes.RAST.CDS.473 or Photobacterium_phosphoreum_S48_bc43__testmultiplegenomes.RAST.CDS.474 or Photobacterium_phosphoreum_S48_bc43__testmultiplegenomes.RAST.CDS.2456 | -
Adenylate Kinase | AMP + ATP <-> 2 ADP | cytosol | 2.7.4.3 | Photobacterium_phosphoreum_S48_bc43__testmultiplegenomes.RAST.CDS.1178 | -
adenylate kinase (Inorganic triphosphate) | AMP + triphosphate(5-) <-> ADP + Diphosphate | cytosol | 2.7.4.3 | Photobacterium_phosphoreum_S48_bc43__testmultiplegenomes.RAST.CDS.1178 | -
Adenylate Cyclase | ATP -> 3,5-cyclic AMP(1-) + Diphosphate | cytosol | 4.6.1.1 | Photobacterium_phosphoreum_S48_bc43__testmultiplegenomes.RAST.CDS.266 | -
3, 5-Cyclic-Nucleotide Phosphodiesterase | 3,5-cyclic AMP(1-) + H2O -> AMP + H+ | cytosol | 3.1.4.17, 3.1.4.53 | Photobacterium_phosphoreum_S48_bc43__testmultiplegenomes.RAST.CDS.577 | -
ADPribose Diphosphatase | ADPribose + H2O -> AMP + 2 H+ + alpha-D-Ribose 5-phosphate | cytosol | 3.6.1.13 | Photobacterium_phosphoreum_S48_bc43__testmultiplegenomes.RAST.CDS.575 or Photobacterium_phosphoreum_S48_bc43__testmultiplegenomes.RAST.CDS.4228 or Photobacterium_phosphoreum_S48_bc43__testmultiplegenomes.RAST.CDS.956 | -
Ap4A hydrolase | P(1),P(4)-bis(5-adenosyl) tetraphosphate(4-) + H2O -> 2 ADP + 2 H+ | cytosol | 3.6.1.41 | Photobacterium_phosphoreum_S48_bc43__testmultiplegenomes.RAST.CDS.511 | -
3, 5-Bisphosphate Nucleotidase | H2O + adenosine 3,5-bismonophosphate(4-) -> AMP + phosphate | cytosol | 3.1.3.7, 3.1.3.97 | Photobacterium_phosphoreum_S48_bc43__testmultiplegenomes.RAST.CDS.329 or Photobacterium_phosphoreum_S48_bc43__testmultiplegenomes.RAST.CDS.330 or Photobacterium_phosphoreum_S48_bc43__testmultiplegenomes.RAST.CDS.328 or Photobacterium_phosphoreum_S48_bc43__testmultiplegenomes.RAST.CDS.482 | -
CMP nucleosidase | CMP + H2O -> cytosine + alpha-D-Ribose 5-phosphate | cytosol | 3.2.2.10 | Photobacterium_phosphoreum_S48_bc43__testmultiplegenomes.RAST.CDS.2924 | -
ATPcytidine 5-Phosphotransferase | ATP + Cytidine -> ADP + CMP + H+ | cytosol | 2.7.1.213, 2.7.1.48 | Photobacterium_phosphoreum_S48_bc43__testmultiplegenomes.RAST.CDS.2439 | -
cytidine kinase (GTP) | Cytidine + GTP -> CMP + GDP + H+ | cytosol | 2.7.1.213, 2.7.1.48 | Photobacterium_phosphoreum_S48_bc43__testmultiplegenomes.RAST.CDS.2439 | -
Cytidylate Kinase (CMP) | ATP + CMP <-> ADP + CDP | cytosol | 2.7.4.14, 2.7.4.25 | Photobacterium_phosphoreum_S48_bc43__testmultiplegenomes.RAST.CDS.1375 | -
Nucleoside-Diphosphate Kinase (ATP:CDP) | ATP + CDP <-> ADP + CTP | cytosol | 2.7.4.6 | Photobacterium_phosphoreum_S48_bc43__testmultiplegenomes.RAST.CDS.875 | -
dCTP deaminase | CTP + H2O + H+ -> Ammonium + UTP | cytosol | 3.5.4.13 | Photobacterium_phosphoreum_S48_bc43__testmultiplegenomes.RAST.CDS.2438 | -
CTP Synthase (NH3) | ATP + Ammonium + UTP -> ADP + CTP + 2 H+ + phosphate | cytosol | 6.3.4.2 | Photobacterium_phosphoreum_S48_bc43__testmultiplegenomes.RAST.CDS.3010 | -
Nucleoside triphosphate pyrophosphorylase (ctp) | CTP + H2O -> CMP + H+ + Diphosphate | cytosol | 3.6.1.65, 3.6.1.8, 3.6.1.9 | Photobacterium_phosphoreum_S48_bc43__testmultiplegenomes.RAST.CDS.3011 | -
ribonucleoside-triphosphate reductase (CTP) | CTP + Reduced thioredoxin -> dCTP + H2O + Oxidized thioredoxin | cytosol | 1.17.4.2 | Photobacterium_phosphoreum_S48_bc43__testmultiplegenomes.RAST.CDS.3902 | -
dCTP deaminase | dCTP + H2O + H+ -> dUTP + Ammonium | cytosol | 3.5.4.13 | Photobacterium_phosphoreum_S48_bc43__testmultiplegenomes.RAST.CDS.2438 | -
Nucleoside-Diphosphate Kinase (ATP:dUDP) | ATP + dUDP <-> ADP + dUTP | cytosol | 2.7.4.6 | Photobacterium_phosphoreum_S48_bc43__testmultiplegenomes.RAST.CDS.875 | -
Nucleoside-Diphosphate Kinase (ATP:dCDP) | ATP + dCDP <-> ADP + dCTP | cytosol | 2.7.4.6 | Photobacterium_phosphoreum_S48_bc43__testmultiplegenomes.RAST.CDS.875 | -
UTPcytidine 5-phosphotransferase | Cytidine + UTP -> CMP + H+ + UDP | cytosol | - | Photobacterium_phosphoreum_S48_bc43__testmultiplegenomes.RAST.CDS.2439 | -
Nucleoside-Diphosphate Kinase (ATP:UDP) | ATP + UDP <-> ADP + UTP | cytosol | 2.7.4.6 | Photobacterium_phosphoreum_S48_bc43__testmultiplegenomes.RAST.CDS.875 | -
Nucleoside triphosphate pyrophosphorylase (utp) | H2O + UTP -> H+ + Diphosphate + UMP | cytosol | 3.6.1.8, 3.6.1.9 | Photobacterium_phosphoreum_S48_bc43__testmultiplegenomes.RAST.CDS.3011 | -
UMP Kinase | ATP + UMP <-> ADP + UDP | cytosol | 2.7.4.14, 2.7.4.22, 2.7.4.4 | Photobacterium_phosphoreum_S48_bc43__testmultiplegenomes.RAST.CDS.2899 | -
ribonucleoside-triphosphate reductase (UTP) | Reduced thioredoxin + UTP -> dUTP + H2O + Oxidized thioredoxin | cytosol | 1.17.4.2 | Photobacterium_phosphoreum_S48_bc43__testmultiplegenomes.RAST.CDS.3902 | -
Ribonucleoside-Diphosphate Reductase (CDP) | CDP + Reduced thioredoxin -> dCDP + H2O + Oxidized thioredoxin | cytosol | 1.17.4.1 | (Photobacterium_phosphoreum_S48_bc43__testmultiplegenomes.RAST.CDS.1924 and Photobacterium_phosphoreum_S48_bc43__testmultiplegenomes.RAST.CDS.1925 and Photobacterium_phosphoreum_S48_bc43__testmultiplegenomes.RAST.CDS.1926) or Photobacterium_phosphoreum_S48_bc43__testmultiplegenomes.RAST.CDS.1356 or Photobacterium_phosphoreum_S48_bc43__testmultiplegenomes.RAST.CDS.1357 | -
Cytidylate Kinase (dCMP) | ATP + dCMP <-> ADP + dCDP | cytosol | 2.7.4.13, 2.7.4.14, 2.7.4.25 | Photobacterium_phosphoreum_S48_bc43__testmultiplegenomes.RAST.CDS.1375 | -
ribonucleoside-diphosphate reductase (CDP) (glutaredoxin) | CDP + glutaredoxin (reduced) -> dCDP + glutaredoxin (oxidized) + H2O | cytosol | - | Photobacterium_phosphoreum_S48_bc43__testmultiplegenomes.RAST.CDS.1412 | -
Deoxyuridine Kinase (ATP:Deoxyuridine) | ATP + Deoxyuridine -> ADP + dUMP + H+ | cytosol | 2.7.1.145, 2.7.1.21 | Photobacterium_phosphoreum_S48_bc43__testmultiplegenomes.RAST.CDS.1245 | -
Thymidylate Synthase | dUMP + 5,10-Methylenetetrahydrofolate -> 7,8-Dihydrofolate + dTMP | cytosol | 2.1.1.45 | Photobacterium_phosphoreum_S48_bc43__testmultiplegenomes.RAST.CDS.695 | -
DTMP Kinase | ATP + dTMP -> ADP + dTDP | cytosol | 2.7.4.12, 2.7.4.13, 2.7.4.9 | Photobacterium_phosphoreum_S48_bc43__testmultiplegenomes.RAST.CDS.2414 | -
Nucleoside-Diphosphate Kinase (ATP:dTDP) | ATP + dTDP <-> ADP + dTTP | cytosol | 2.7.4.6 | Photobacterium_phosphoreum_S48_bc43__testmultiplegenomes.RAST.CDS.875 | -
Nucleoside triphosphate pyrophosphorylase (dttp) | dTTP + H2O -> dTMP + H+ + Diphosphate | cytosol | 3.6.1.19, 3.6.1.9 | Photobacterium_phosphoreum_S48_bc43__testmultiplegenomes.RAST.CDS.3011 | -
ATP:dUMP Phosphotransferase | ATP + dUMP <-> ADP + dUDP | cytosol | - | Photobacterium_phosphoreum_S48_bc43__testmultiplegenomes.RAST.CDS.2414 | -
Deoxyuridine Phosphorylase | Deoxyuridine + phosphate <-> 2-Deoxy-D-ribose 1-phosphate + uracil | cytosol | 2.4.2.1, 2.4.2.2, 2.4.2.3 | Photobacterium_phosphoreum_S48_bc43__testmultiplegenomes.RAST.CDS.4815 or Photobacterium_phosphoreum_S48_bc43__testmultiplegenomes.RAST.CDS.760 or Photobacterium_phosphoreum_S48_bc43__testmultiplegenomes.RAST.CDS.2643 or Photobacterium_phosphoreum_S48_bc43__testmultiplegenomes.RAST.CDS.2905 | -
Gp4G hydrolase | P1,P4-Bis(5-guanosyl) tetraphosphate + H2O -> 2 GDP + 2 H+ | cytosol | - | Photobacterium_phosphoreum_S48_bc43__testmultiplegenomes.RAST.CDS.511 | -
guanosine-5-triphosphate,3-diphosphate diphosphatase | Guanosine 3-diphosphate 5-triphosphate + H2O -> H+ + phosphate + Guanosine 3,5-bis(diphosphate) | cytosol | 3.6.1.11, 3.6.1.40 | Photobacterium_phosphoreum_S48_bc43__testmultiplegenomes.RAST.CDS.95 or Photobacterium_phosphoreum_S48_bc43__testmultiplegenomes.RAST.CDS.96 | -
guanosine-3,5-bis(diphosphate) 3-diphosphatase | H2O + Guanosine 3,5-bis(diphosphate) -> GDP + Diphosphate | cytosol | 3.1.7.2 | Photobacterium_phosphoreum_S48_bc43__testmultiplegenomes.RAST.CDS.3421 | -
Inosine hydrolase | H2O + Inosine -> Hypoxanthine + D-ribose | cytosol | 3.2.2.1, 3.2.2.2, 3.2.2.8 | Photobacterium_phosphoreum_S48_bc43__testmultiplegenomes.RAST.CDS.4035 | -
Nucleoside-Diphosphate Kinase (ATP:GDP) | ATP + GDP <-> ADP + GTP | cytosol | 2.7.4.6 | Photobacterium_phosphoreum_S48_bc43__testmultiplegenomes.RAST.CDS.875 | -
Nucleoside-Diphosphate Kinase (ATP:DIDP) | ATP + dIDP <-> ADP + dITP(4-) | cytosol | 2.7.4.6 | Photobacterium_phosphoreum_S48_bc43__testmultiplegenomes.RAST.CDS.875 | -
Nucleoside Triphosphate Pyrophosphorylase (dITP) | dITP(4-) + H2O -> 2-deoxyinosine 5-phosphate(2-) + H+ + Diphosphate | cytosol | 3.6.1.-, 3.6.1.66 | Photobacterium_phosphoreum_S48_bc43__testmultiplegenomes.RAST.CDS.3082 | -
5-Nucleotidase (dAMP) | dAMP(2-) + H2O -> 2-deoxyadenosine + phosphate | cytosol | 3.1.3.5, 3.1.3.89 | (Photobacterium_phosphoreum_S48_bc43__testmultiplegenomes.RAST.CDS.2456 or Photobacterium_phosphoreum_S48_bc43__testmultiplegenomes.RAST.CDS.4755 or Photobacterium_phosphoreum_S48_bc43__testmultiplegenomes.RAST.CDS.4336 or Photobacterium_phosphoreum_S48_bc43__testmultiplegenomes.RAST.CDS.2787 or Photobacterium_phosphoreum_S48_bc43__testmultiplegenomes.RAST.CDS.4754) or Photobacterium_phosphoreum_S48_bc43__testmultiplegenomes.RAST.CDS.3003 or (Photobacterium_phosphoreum_S48_bc43__testmultiplegenomes.RAST.CDS.837 or Photobacterium_phosphoreum_S48_bc43__testmultiplegenomes.RAST.CDS.95 or Photobacterium_phosphoreum_S48_bc43__testmultiplegenomes.RAST.CDS.3003 or Photobacterium_phosphoreum_S48_bc43__testmultiplegenomes.RAST.CDS.836) | -
Deoxyadenosine Deaminase | 2-deoxyadenosine + H2O + H+ -> Deoxyinosine + Ammonium | cytosol | 3.5.4.4 | Photobacterium_phosphoreum_S48_bc43__testmultiplegenomes.RAST.CDS.297 | -
5-Nucleotidase (AMP) | AMP + H2O -> Adenosine + phosphate | cytosol | 3.1.3.5 | Photobacterium_phosphoreum_S48_bc43__testmultiplegenomes.RAST.CDS.3003 or (Photobacterium_phosphoreum_S48_bc43__testmultiplegenomes.RAST.CDS.2456 or Photobacterium_phosphoreum_S48_bc43__testmultiplegenomes.RAST.CDS.4755 or Photobacterium_phosphoreum_S48_bc43__testmultiplegenomes.RAST.CDS.4754 or Photobacterium_phosphoreum_S48_bc43__testmultiplegenomes.RAST.CDS.2787 or Photobacterium_phosphoreum_S48_bc43__testmultiplegenomes.RAST.CDS.4336) | -
Purine-Nucleoside Phosphorylase (Adenosine) | Adenosine + phosphate <-> Adenine + alpha-D-Ribose 1-phosphate | cytosol | 2.4.2.1 | Photobacterium_phosphoreum_S48_bc43__testmultiplegenomes.RAST.CDS.4815 or Photobacterium_phosphoreum_S48_bc43__testmultiplegenomes.RAST.CDS.760 or Photobacterium_phosphoreum_S48_bc43__testmultiplegenomes.RAST.CDS.2643 or Photobacterium_phosphoreum_S48_bc43__testmultiplegenomes.RAST.CDS.2905 | -
Purine-Nucleoside Phosphorylase (Xanthosine) | phosphate + xanthosine <-> alpha-D-Ribose 1-phosphate + Xanthine | cytosol | 2.4.2.-, 2.4.2.1 | Photobacterium_phosphoreum_S48_bc43__testmultiplegenomes.RAST.CDS.2905 or Photobacterium_phosphoreum_S48_bc43__testmultiplegenomes.RAST.CDS.2643 or Photobacterium_phosphoreum_S48_bc43__testmultiplegenomes.RAST.CDS.760 or Photobacterium_phosphoreum_S48_bc43__testmultiplegenomes.RAST.CDS.4815 | -
nucleoside-triphosphatase (XTP) | H2O + XTP -> H+ + phosphate + XDP | cytosol | 3.6.1 | Photobacterium_phosphoreum_S48_bc43__testmultiplegenomes.RAST.CDS.773 | -
nucleoside-triphosphatase (GTP) | GTP + H2O -> GDP + H+ + phosphate | cytosol | 3.6.1.15, 3.6.1.5, 3.6.5.1 | Photobacterium_phosphoreum_S48_bc43__testmultiplegenomes.RAST.CDS.417 or Photobacterium_phosphoreum_S48_bc43__testmultiplegenomes.RAST.CDS.418 | -
Nucleoside Triphosphate Pyrophosphorylase (XTP) | H2O + XTP -> H+ + Diphosphate + Xanthosine 5-phosphate | cytosol | 3.6.1.-, 3.6.1.66 | Photobacterium_phosphoreum_S48_bc43__testmultiplegenomes.RAST.CDS.3082 | -
GMP Synthase | ATP + L-glutamine + H2O + Xanthosine 5-phosphate -> AMP + L-glutamate + GMP + 2 H+ + Diphosphate | cytosol | 6.3.5.2 | (Photobacterium_phosphoreum_S48_bc43__testmultiplegenomes.RAST.CDS.891 or Photobacterium_phosphoreum_S48_bc43__testmultiplegenomes.RAST.CDS.890) or (Photobacterium_phosphoreum_S48_bc43__testmultiplegenomes.RAST.CDS.890 or Photobacterium_phosphoreum_S48_bc43__testmultiplegenomes.RAST.CDS.891) | -
Guanylate Kinase (GMP:ATP) | ATP + GMP <-> ADP + GDP | cytosol | 2.7.4.8 | Photobacterium_phosphoreum_S48_bc43__testmultiplegenomes.RAST.CDS.3419 | -
guanylate kinase (GMPdATP) | dATP + GMP <-> dADP + GDP | cytosol | 2.7.4.8 | Photobacterium_phosphoreum_S48_bc43__testmultiplegenomes.RAST.CDS.3419 | -
Nucleoside-Diphosphate Kinase (ATP:dADP) | ATP + dADP <-> ADP + dATP | cytosol | 2.7.4.6 | Photobacterium_phosphoreum_S48_bc43__testmultiplegenomes.RAST.CDS.875 | -
ATP:AMP Phosphotransferase Ec:2.7.4.11 | ATP + dAMP(2-) <-> ADP + dADP | cytosol | - | Photobacterium_phosphoreum_S48_bc43__testmultiplegenomes.RAST.CDS.1178 | -
GMP Reductase | GMP + 2 H+ + NADPH -> IMP + NADP+ + Ammonium | cytosol | 1.7.1.7 | Photobacterium_phosphoreum_S48_bc43__testmultiplegenomes.RAST.CDS.3765 | -
Adenylosuccinate Synthase | L-aspartate + GTP + IMP -> N6-(1,2-Dicarboxyethyl)-AMP + GDP + 2 H+ + phosphate | cytosol | 6.3.4.4 | Photobacterium_phosphoreum_S48_bc43__testmultiplegenomes.RAST.CDS.434 or Photobacterium_phosphoreum_S48_bc43__testmultiplegenomes.RAST.CDS.433 or Photobacterium_phosphoreum_S48_bc43__testmultiplegenomes.RAST.CDS.3820 | -
IMP Dehydrogenase | H2O + IMP + NAD+ -> H+ + NADH + Xanthosine 5-phosphate | cytosol | 1.1.1.205 | Photobacterium_phosphoreum_S48_bc43__testmultiplegenomes.RAST.CDS.889 or Photobacterium_phosphoreum_S48_bc43__testmultiplegenomes.RAST.CDS.888 | -
5-Nucleotidase (XMP) | H2O + Xanthosine 5-phosphate -> phosphate + xanthosine | cytosol | 3.1.3.5 | Photobacterium_phosphoreum_S48_bc43__testmultiplegenomes.RAST.CDS.3003 or (Photobacterium_phosphoreum_S48_bc43__testmultiplegenomes.RAST.CDS.4336 or Photobacterium_phosphoreum_S48_bc43__testmultiplegenomes.RAST.CDS.2787 or Photobacterium_phosphoreum_S48_bc43__testmultiplegenomes.RAST.CDS.4754 or Photobacterium_phosphoreum_S48_bc43__testmultiplegenomes.RAST.CDS.4755 or Photobacterium_phosphoreum_S48_bc43__testmultiplegenomes.RAST.CDS.2456) or (Photobacterium_phosphoreum_S48_bc43__testmultiplegenomes.RAST.CDS.3003 or Photobacterium_phosphoreum_S48_bc43__testmultiplegenomes.RAST.CDS.95 or Photobacterium_phosphoreum_S48_bc43__testmultiplegenomes.RAST.CDS.837 or Photobacterium_phosphoreum_S48_bc43__testmultiplegenomes.RAST.CDS.836) | -
Xanthosine hydrolase | H2O + xanthosine -> D-ribose + Xanthine | cytosol | 3.2.2.1 | Photobacterium_phosphoreum_S48_bc43__testmultiplegenomes.RAST.CDS.4035 | -
5-Nucleotidase (GMP) | GMP + H2O -> Guanosine + phosphate | cytosol | 3.1.3.5 | Photobacterium_phosphoreum_S48_bc43__testmultiplegenomes.RAST.CDS.3003 or (Photobacterium_phosphoreum_S48_bc43__testmultiplegenomes.RAST.CDS.2456 or Photobacterium_phosphoreum_S48_bc43__testmultiplegenomes.RAST.CDS.4755 or Photobacterium_phosphoreum_S48_bc43__testmultiplegenomes.RAST.CDS.4336 or Photobacterium_phosphoreum_S48_bc43__testmultiplegenomes.RAST.CDS.2787 or Photobacterium_phosphoreum_S48_bc43__testmultiplegenomes.RAST.CDS.4754) or (Photobacterium_phosphoreum_S48_bc43__testmultiplegenomes.RAST.CDS.837 or Photobacterium_phosphoreum_S48_bc43__testmultiplegenomes.RAST.CDS.95 or Photobacterium_phosphoreum_S48_bc43__testmultiplegenomes.RAST.CDS.3003 or Photobacterium_phosphoreum_S48_bc43__testmultiplegenomes.RAST.CDS.836) | -
Guanosine ribohydrolase | Guanosine + H2O -> Guanine + D-ribose | cytosol | 3.2.2.1, 3.2.2.8 | Photobacterium_phosphoreum_S48_bc43__testmultiplegenomes.RAST.CDS.4035 | -
guanosine kinase | ATP + Guanosine -> ADP + GMP + H+ | cytosol | 2.7.1.73 | Photobacterium_phosphoreum_S48_bc43__testmultiplegenomes.RAST.CDS.1783 or Photobacterium_phosphoreum_S48_bc43__testmultiplegenomes.RAST.CDS.1782 or Photobacterium_phosphoreum_S48_bc43__testmultiplegenomes.RAST.CDS.1180 | -
Nucleoside triphosphate pyrophosphorylase (atp) | ATP + H2O -> AMP + H+ + Diphosphate | cytosol | 3.6.1.8, 3.6.1.9 | Photobacterium_phosphoreum_S48_bc43__testmultiplegenomes.RAST.CDS.3011 | -
Ribonucleoside-Diphosphate Reductase (ADP) | ADP + Reduced thioredoxin -> dADP + H2O + Oxidized thioredoxin | cytosol | 1.17.4.1 | (Photobacterium_phosphoreum_S48_bc43__testmultiplegenomes.RAST.CDS.1924 and Photobacterium_phosphoreum_S48_bc43__testmultiplegenomes.RAST.CDS.1925 and Photobacterium_phosphoreum_S48_bc43__testmultiplegenomes.RAST.CDS.1926) or Photobacterium_phosphoreum_S48_bc43__testmultiplegenomes.RAST.CDS.1356 or Photobacterium_phosphoreum_S48_bc43__testmultiplegenomes.RAST.CDS.1357 | -
ribonucleoside-diphosphate reductase (ADP) (glutaredoxin) | ADP + glutaredoxin (reduced) -> dADP + glutaredoxin (oxidized) + H2O | cytosol | - | Photobacterium_phosphoreum_S48_bc43__testmultiplegenomes.RAST.CDS.1412 | -
Ribonucleoside-Diphosphate Reductase (GDP) | GDP + Reduced thioredoxin -> dGDP + H2O + Oxidized thioredoxin | cytosol | 1.17.4.1 | (Photobacterium_phosphoreum_S48_bc43__testmultiplegenomes.RAST.CDS.1925 and Photobacterium_phosphoreum_S48_bc43__testmultiplegenomes.RAST.CDS.1926 and Photobacterium_phosphoreum_S48_bc43__testmultiplegenomes.RAST.CDS.1924) or Photobacterium_phosphoreum_S48_bc43__testmultiplegenomes.RAST.CDS.92 or Photobacterium_phosphoreum_S48_bc43__testmultiplegenomes.RAST.CDS.1356 or Photobacterium_phosphoreum_S48_bc43__testmultiplegenomes.RAST.CDS.1357 | -
Deoxyguanylate Kinase (dGMP:ATP) | ATP + dGMP <-> ADP + dGDP | cytosol | 2.7.4.12, 2.7.4.13, 2.7.4.8 | Photobacterium_phosphoreum_S48_bc43__testmultiplegenomes.RAST.CDS.3419 | -
Nucleoside-Diphosphate Kinase (ATP:dGDP) | ATP + dGDP <-> ADP + dGTP | cytosol | 2.7.4.6 | Photobacterium_phosphoreum_S48_bc43__testmultiplegenomes.RAST.CDS.875 | -
Nucleoside triphosphate pyrophosphorylase (dgtp) | dGTP + H2O -> dGMP + H+ + Diphosphate | cytosol | 3.6.1.-, 3.6.1.19, 3.6.1.9 | Photobacterium_phosphoreum_S48_bc43__testmultiplegenomes.RAST.CDS.3011 | -
5-Nucleotidase (dGMP) | dGMP + H2O -> Deoxyguanosine + phosphate | cytosol | 3.1.3.5, 3.1.3.89 | (Photobacterium_phosphoreum_S48_bc43__testmultiplegenomes.RAST.CDS.3003 or Photobacterium_phosphoreum_S48_bc43__testmultiplegenomes.RAST.CDS.837 or Photobacterium_phosphoreum_S48_bc43__testmultiplegenomes.RAST.CDS.95 or Photobacterium_phosphoreum_S48_bc43__testmultiplegenomes.RAST.CDS.836) or Photobacterium_phosphoreum_S48_bc43__testmultiplegenomes.RAST.CDS.3003 or (Photobacterium_phosphoreum_S48_bc43__testmultiplegenomes.RAST.CDS.4754 or Photobacterium_phosphoreum_S48_bc43__testmultiplegenomes.RAST.CDS.4336 or Photobacterium_phosphoreum_S48_bc43__testmultiplegenomes.RAST.CDS.2787 or Photobacterium_phosphoreum_S48_bc43__testmultiplegenomes.RAST.CDS.4755 or Photobacterium_phosphoreum_S48_bc43__testmultiplegenomes.RAST.CDS.2456) | -
Ribonucleoside-Diphosphate Reductase (UDP) | Reduced thioredoxin + UDP -> dUDP + H2O + Oxidized thioredoxin | cytosol | 1.17.4.1 | (Photobacterium_phosphoreum_S48_bc43__testmultiplegenomes.RAST.CDS.1925 and Photobacterium_phosphoreum_S48_bc43__testmultiplegenomes.RAST.CDS.1926 and Photobacterium_phosphoreum_S48_bc43__testmultiplegenomes.RAST.CDS.1924) or Photobacterium_phosphoreum_S48_bc43__testmultiplegenomes.RAST.CDS.1356 or Photobacterium_phosphoreum_S48_bc43__testmultiplegenomes.RAST.CDS.1357 | -
ribonucleoside-diphosphate reductase (UDP) (glutaredoxin) | glutaredoxin (reduced) + UDP -> dUDP + glutaredoxin (oxidized) + H2O | cytosol | - | Photobacterium_phosphoreum_S48_bc43__testmultiplegenomes.RAST.CDS.1412 | -
ribonucleoside-triphosphate reductase (ATP) | ATP + Reduced thioredoxin -> dATP + H2O + Oxidized thioredoxin | cytosol | 1.17.4.2 | Photobacterium_phosphoreum_S48_bc43__testmultiplegenomes.RAST.CDS.3902 | -
ribonucleoside-triphosphate reductase (GTP) | GTP + Reduced thioredoxin -> dGTP + H2O + Oxidized thioredoxin | cytosol | 1.17.4.2 | Photobacterium_phosphoreum_S48_bc43__testmultiplegenomes.RAST.CDS.3902 | -
Sulfate Adenylyltransferase | ATP + H+ + sulfate -> 5-adenylyl sulfate(2-) + Diphosphate | cytosol | 2.7.7.4 | (Photobacterium_phosphoreum_S48_bc43__testmultiplegenomes.RAST.CDS.477 or Photobacterium_phosphoreum_S48_bc43__testmultiplegenomes.RAST.CDS.476) or Photobacterium_phosphoreum_S48_bc43__testmultiplegenomes.RAST.CDS.478 | -
Adenylyl-Sulfate Kinase | 5-adenylyl sulfate(2-) + ATP -> ADP + H+ + Phosphoadenosine phosphosulfate | cytosol | 2.7.1.25 | Photobacterium_phosphoreum_S48_bc43__testmultiplegenomes.RAST.CDS.481 | -
Thymidine Kinase (ATP:Thymidine) | ATP + Thymidine -> ADP + dTMP + H+ | cytosol | 2.7.1.145, 2.7.1.21 | Photobacterium_phosphoreum_S48_bc43__testmultiplegenomes.RAST.CDS.1245 | -
ITPcytidine 5-phosphotransferase | Cytidine + ITP(3-) -> CMP + H+ + IDP(3-) | cytosol | - | Photobacterium_phosphoreum_S48_bc43__testmultiplegenomes.RAST.CDS.2439 | -
Nucleoside-Diphosphate Kinase (ATP:IDP) | ATP + IDP(3-) <-> ADP + ITP(3-) | cytosol | 2.7.4.6 | Photobacterium_phosphoreum_S48_bc43__testmultiplegenomes.RAST.CDS.875 | -
nucleoside-triphosphatase (ITP) | H2O + ITP(3-) -> H+ + IDP(3-) + phosphate | cytosol | 3.6.1, 3.6.1.5 | Photobacterium_phosphoreum_S48_bc43__testmultiplegenomes.RAST.CDS.773 | -
Nucleoside Triphosphate Pyrophosphorylase (ITP) | H2O + ITP(3-) -> H+ + IMP + Diphosphate | cytosol | 3.6.1.-, 3.6.1.8, 3.6.1.9 | Photobacterium_phosphoreum_S48_bc43__testmultiplegenomes.RAST.CDS.3082 | -